Pathway: Folate biosynthesis - Amycolatopsis methanolica
KEGG pathway amq00790
Organism: Amycolatopsis methanolica (Prokaryotes > Bacteria > Actinomycetota > Amycolatopsis)
Derived from the reference map by orthology, which does not show that the pathway is active here.
Class: Metabolism > Metabolism of cofactors and vitamins

Tetrahydrofolate biosynthesis, GTP => THF (module M00126, partly present)
(1) GTP => Formamidopyrimidine nucleoside triphosphate. GTP + H2O <=> Formamidopyrimidine nucleoside triphosphate (R00428, EC 3.5.4.16). Catalysed by GTP cyclohydrolase IA: folE (AMETH_2062), folE (AMETH_6572).
(2) Formamidopyrimidine nucleoside triphosphate => 2,5-Diaminopyrimidine nucleoside triphosphate. Formamidopyrimidine nucleoside triphosphate + H2O <=> 2,5-Diaminopyrimidine nucleoside triphosphate + Formate (R05046, EC 3.5.4.16). Catalysed by GTP cyclohydrolase IA: folE.
(3) 2,5-Diaminopyrimidine nucleoside triphosphate <=> 2,5-Diamino-6-(5'-triphosphoryl-3',4'-trihydroxy-2'-oxopentyl)-amino-4-oxopyrimidine (R05048, EC 3.5.4.16). Catalysed by GTP cyclohydrolase IA: folE.
(4) 2,5-Diamino-6-(5'-triphosphoryl-3',4'-trihydroxy-2'-oxopentyl)-amino-4-oxopyrimidine => 7,8-Dihydroneopterin 3'-triphosphate. 7,8-Dihydroneopterin 3'-triphosphate + H2O <=> 2,5-Diamino-6-(5'-triphosphoryl-3',4'-trihydroxy-2'-oxopentyl)-amino-4-oxopyrimidine (R04639, EC 3.5.4.16). Catalysed by GTP cyclohydrolase IA: folE.
(5) 7,8-Dihydroneopterin 3'-triphosphate => Dihydroneopterin phosphate. Reaction R04638. No gene is listed for this step.
(6) Dihydroneopterin phosphate => 7,8-Dihydroneopterin. Reaction R04621. No gene is listed for this step.
Alternative to steps 5-6: 7,8-Dihydroneopterin 3'-triphosphate => 7,8-Dihydroneopterin. 7,8-Dihydroneopterin 3'-triphosphate + 3 H2O <=> 7,8-Dihydroneopterin + 3 Orthophosphate (R04620, EC 3.1.3.1). Catalysed by alkaline phosphatase D: phoD (AMETH_1769), phoD (AMETH_3031), phoD (AMETH_5256).
(7) 7,8-Dihydroneopterin => 6-(Hydroxymethyl)-7,8-dihydropterin. 7,8-Dihydroneopterin <=> Glycolaldehyde + 6-(Hydroxymethyl)-7,8-dihydropterin (R03504, EC 4.1.2.25). Catalysed by 7,8-dihydroneopterin aldolase/epimerase/oxygenase: folB (AMETH_6570).
(8) 6-(Hydroxymethyl)-7,8-dihydropterin => 6-Hydroxymethyl-7,8-dihydropterin diphosphate. ATP + 6-(Hydroxymethyl)-7,8-dihydropterin <=> AMP + 6-Hydroxymethyl-7,8-dihydropterin diphosphate (R03503, EC 2.7.6.3). Catalysed by 2-amino-4-hydroxy-6-hydroxymethyldihydropteridine diphosphokinase: folK (AMETH_6569).
(9) From the product of step 7: 6-(Hydroxymethyl)-7,8-dihydropterin => Dihydropteroate. 6-(Hydroxymethyl)-7,8-dihydropterin + 4-Aminobenzoate <=> Dihydropteroate + H2O (R03066, EC 2.5.1.15). Catalysed by dihydropteroate synthase: folP (AMETH_2972), folP (AMETH_4489), folP (AMETH_6571).
(10) From the product of step 8: 6-Hydroxymethyl-7,8-dihydropterin diphosphate => Dihydropteroate. 6-Hydroxymethyl-7,8-dihydropterin diphosphate + 4-Aminobenzoate <=> Diphosphate + Dihydropteroate (R03067, EC 2.5.1.15). Catalysed by dihydropteroate synthase: folP.
(11) Dihydropteroate => Dihydrofolate. ATP + Dihydropteroate + L-Glutamate <=> ADP + Orthophosphate + Dihydrofolate (R02237, EC 6.3.2.12, 6.3.2.17). Catalysed by dihydrofolate synthase / folylpolyglutamate synthase: folC (AMETH_1766).
(12) Dihydrofolate <=> Tetrahydrofolate. Reaction R00936 or R00939. No gene is listed for this step.

Further reactions
GTP => 2,5-Diamino-6-(5-phospho-D-ribosylamino)pyrimidin-4(3H)-one. GTP + 4 H2O <=> Formate + 2,5-Diamino-6-(5-phospho-D-ribosylamino)pyrimidin-4(3H)-one + 2 Orthophosphate (R00425, EC 3.5.4.25). Catalysed by GTP cyclohydrolase II: ribA (AMETH_3286); 3,4-dihydroxy 2-butanone 4-phosphate synthase / GTP cyclohydrolase II: ribA (AMETH_2413), ribA (AMETH_3286), ribA (AMETH_4128), ribA (AMETH_4636).
GTP => (8S)-3',8-Cyclo-7,8-dihydroguanosine 5'-triphosphate. GTP + S-Adenosyl-L-methionine + Reduced acceptor <=> (8S)-3',8-Cyclo-7,8-dihydroguanosine 5'-triphosphate + 5'-Deoxyadenosine + L-Methionine + Acceptor (R09394, EC 4.1.99.22). Catalysed by GTP 3',8-cyclase: moaA (AMETH_1114), moaA (AMETH_6391).
(8S)-3',8-Cyclo-7,8-dihydroguanosine 5'-triphosphate => Precursor Z. (8S)-3',8-Cyclo-7,8-dihydroguanosine 5'-triphosphate + H2O <=> Precursor Z + Diphosphate (R11372, EC 4.6.1.17). Catalysed by cyclic pyranopterin monophosphate synthase: moaC (AMETH_6395).
Adenylated molybdopterin => Molybdoenzyme molybdenum cofactor. Adenylated molybdopterin + Molybdate <=> Molybdoenzyme molybdenum cofactor + AMP + H2O (R09735, EC 2.10.1.1). Catalysed by molybdopterin molybdotransferase: moeA (AMETH_6052), moeA (AMETH_6426).
7,8-Dihydroneopterin => 7,8-Dihydroxanthopterin. 7,8-Dihydroneopterin + Oxygen <=> 7,8-Dihydroxanthopterin + Formate + Glycolaldehyde (R11037, EC 1.13.11.81). Catalysed by 7,8-dihydroneopterin aldolase/epimerase/oxygenase: folB.
7,8-Dihydroneopterin <=> 7,8-Dihydromonapterin (R11073, EC 5.1.99.8). Catalysed by 7,8-dihydroneopterin aldolase/epimerase/oxygenase: folB.
Tetrahydrofolate <=> THF-L-glutamate. ATP + Tetrahydrofolate + L-Glutamate <=> ADP + Orthophosphate + THF-L-glutamate (R00942, EC 6.3.2.17). Catalysed by dihydrofolate synthase / folylpolyglutamate synthase: folC.
4a-Hydroxytetrahydrobiopterin => Dihydrobiopterin. 4a-Hydroxytetrahydrobiopterin <=> Dihydrobiopterin + H2O (R04734, EC 4.2.1.96). Catalysed by 4a-hydroxytetrahydrobiopterin dehydratase: AMETH_5648, phhB (AMETH_5838).
Chorismate => 4-Amino-4-deoxychorismate. Chorismate + L-Glutamine <=> 4-Amino-4-deoxychorismate + L-Glutamate (R01716, EC 2.6.1.85). Catalysed by para-aminobenzoate synthetase component II: pabA (AMETH_0054); para-aminobenzoate synthetase component I: pabB (AMETH_5999).
4-Amino-4-deoxychorismate => 4-Aminobenzoate. 4-Amino-4-deoxychorismate <=> 4-Aminobenzoate + Pyruvate (R05553, EC 4.1.3.38). Catalysed by 4-amino-4-deoxychorismate lyase: pabC (AMETH_6910).
THF-polyglutamate <=> THF-polyglutamate. ATP + THF-polyglutamate(n) + L-Glutamate <=> ADP + Orthophosphate + THF-polyglutamate(n+1) (R04241, EC 6.3.2.17). Catalysed by dihydrofolate synthase / folylpolyglutamate synthase: folC.

Compounds on the reference map, across all species
GTP; Tetrahydrofolate; 5-Phospho-alpha-D-ribose 1-diphosphate; 4-Hydroxybenzoate; Chorismate; Glycolaldehyde; Dihydrobiopterin; Tetrahydrobiopterin; Dihydrofolate; Folate; 4-Aminobenzoate; Sepiapterin; Dihydropteroate; 5,6,7,8-Tetrahydromethanopterin; 6-(Hydroxymethyl)-7,8-dihydropterin; 2,5-Diamino-6-(5-phospho-D-ribosylamino)pyrimidin-4(3H)-one; Pyrimidodiazepine; 7,8-Dihydrobiopterin; THF-polyglutamate; 6-Pyruvoyltetrahydropterin; 6-Lactoyl-5,6,7,8-tetrahydropterin; 6-Hydroxymethyl-7,8-dihydropterin diphosphate; 7,8-Dihydroneopterin; 7,8-Dihydroneopterin 3'-triphosphate; Formamidopyrimidine nucleoside triphosphate; 2,5-Diaminopyrimidine nucleoside triphosphate; Molybdopterin; Dihydroneopterin phosphate; Neopterin; 7,8-Dihydromethanopterin; 2,5-Diamino-6-(5'-triphosphoryl-3',4'-trihydroxy-2'-oxopentyl)-amino-4-oxopyrimidine; Biopterin; THF-L-glutamate; 4-Amino-4-deoxychorismate; 4a-Hydroxytetrahydrobiopterin; 7-Cyano-7-carbaguanine; 7-Aminomethyl-7-carbaguanine; Molybdoenzyme molybdenum cofactor; Precursor Z; Tetrahydrosarcinapterin; Adenylated molybdopterin; Guanylyl molybdenum cofactor; 6-Carboxy-5,6,7,8-tetrahydropterin; 7-Carboxy-7-carbaguanine; L-threo-Tetrahydrobiopterin; 4-(beta-D-Ribofuranosyl)aniline 5'-phosphate; N-[(7,8-Dihydropterin-6-yl)methyl]-4-(beta-D-ribofuranosyl)aniline 5'-phosphate; 7,8-Dihydroneopterin 2'-phosphate; 7,8-Dihydroneopterin 2',3'-cyclic phosphate; 5,6,7,8-Tetrahydromonapterin; 7,8-Dihydromonapterin; 7,8-Dihydroxanthopterin; 7,8-Dihydromonapterin 3'-triphosphate; 4-(beta-D-Ribofuranosyl)phenol 5'-phosphate; (8S)-3',8-Cyclo-7,8-dihydroguanosine 5'-triphosphate; Cytidylyl molybdenum cofactor; Thio-molybdenum cofactor; 6-(1'-Hydroxy-2'-oxopropyl)-tetrahydropterin

Related pathways
Purine metabolism; Benzoate degradation; Phenylalanine, tyrosine and tryptophan biosynthesis; One carbon pool by folate; Methane metabolism
